Organism: Homo sapiens

Components:
PPIB (Peptidyl-prolyl cis-trans isomerase B, UniProt P23284)
VPS37D (Vacuolar protein sorting-associated protein 37D, UniProt Q86XT2)
SMR3A (Submaxillary gland androgen-regulated protein 3A, UniProt Q99954)

hu.MAP: huMAP3_12688.1
Evidence: machine learning method evidence used in automatic assertion (ECO:0008004)

Complex: Predicted complex PPIB-SMR3A-VPS37D
Complex Portal accession: CPX-25603